AGORA2 Flavonifractor plautii YL31: Glutamate metabolism
Organism: Flavonifractor plautii YL31
5 reactions and 9 genes.

1. glutamate racemase (GLUR), EC 5.1.1.3
   D-Glutamate <-> L-glutamate  (cytosol)
   Genes: Flavonifractor_plautii_YL31__.RAST.CDS.757
   MetaNetX MNXR31606

2. Glutamine Synthetase (GLNS), EC 6.3.1.2
   ATP + L-glutamate + Ammonium -> ADP + L-glutamine + H+ + phosphate  (cytosol)
   Genes: Flavonifractor_plautii_YL31__.RAST.CDS.2425 or Flavonifractor_plautii_YL31__.RAST.CDS.2391
   Rhea 16172; KEGG R00253; MetaNetX MNXR100024

3. glutaminase (GLUN), EC 1.4.1.13, 1.4.7.1, 3.5.1.2, 3.5.1.38, 4.3.3.6, 6.3.4.2, 6.3.5.2, 6.3.5.4, 6.3.5.5
   L-glutamine + H2O -> L-glutamate + Ammonium  (cytosol)
   Genes: Flavonifractor_plautii_YL31__.RAST.CDS.433
   Rhea 15892; KEGG R00256; MetaNetX MNXR100030

4. glutamate dehydrogenase (NADP) (GLUDy), EC 1.4.1.4
   L-glutamate + H2O + NADP+ <-> 2-Oxoglutarate + H+ + NADPH + Ammonium  (cytosol)
   Genes: Flavonifractor_plautii_YL31__.RAST.CDS.1272
   MetaNetX MNXR82980

5. L-Glutamate:NADP+ oxidoreductase (transaminating) (GLUOX), EC 1.4.1.13
   2 L-glutamate + NADP+ <-> 2-Oxoglutarate + L-glutamine + H+ + NADPH  (cytosol)
   Genes: (Flavonifractor_plautii_YL31__.RAST.CDS.3264 or Flavonifractor_plautii_YL31__.RAST.CDS.2388 or Flavonifractor_plautii_YL31__.RAST.CDS.1873) and Flavonifractor_plautii_YL31__.RAST.CDS.2389
   MetaNetX MNXR31609